Terpenoid backbone biosynthesis in unclassified Clostridiales 5 (metagenomic species pangenome msp_0597)
Subsystem of Gut microbiome atlas model msp_0597, a genome-scale metabolic model of unclassified Clostridiales 5 (metagenomic species pangenome msp_0597). It holds 16 reactions.
The model file names no subsystems; reactions are grouped by the subsystem or pathway that their identifiers have in BiGG, VMH, KEGG or MetaCyc, so a group may be only a fragment of its pathway.

- 2 NAD + CoA + Mevalonic acid <=> 2 NADH + 2 H+ + HMG-CoA in the cytosol. (R)-Mevalonate:NAD+ oxidoreductase (CoA-acetylating) (EC 1.1.1.88), no gene assigned.
- ATP + 5-phosphomevalonate <=> ADP + 5-diphosphomevalonate in the cytosol. ATP:(R)-5-phosphomevalonate phosphotransferase (EC 2.7.4.2), no gene assigned.
- ATP + 5-diphosphomevalonate => ADP + Phosphate + CO2 + Isopentenyldiphosphate in the cytosol. ATP:(R)-5-diphosphomevalonate carboxy-lyase (dehydrating) (EC 4.1.1.33), no gene assigned.
- Isopentenyldiphosphate <=> DMAPP in the cytosol. Isopentenyl-diphosphate delta3-delta2-isomerase (EC 5.3.3.2), no gene assigned.
- Isopentenyldiphosphate + DMAPP => PPi + Geranyldiphosphate in the cytosol. Dimethylallyl-diphosphate:isopentenyl-diphosphate (EC 2.5.1.1, 2.5.1.10, 2.5.1.29), no gene assigned.
- Isopentenyldiphosphate + Geranyldiphosphate => PPi + Farnesyldiphosphate in the cytosol. Geranyl-diphosphate:isopentenyl-diphosphate geranyltrans-transferase (EC 2.5.1.1, 2.5.1.10, 2.5.1.29), no gene assigned.
- Isopentenyldiphosphate + Farnesyldiphosphate => PPi + Geranylgeranyl diphosphate in the cytosol. trans,trans-Farnesyl-diphosphate:isopentenyl-diphosphate (EC 2.5.1.29), no gene assigned.
- 3 Isopentenyldiphosphate + Farnesyldiphosphate => 3 PPi + all-trans-Hexaprenyl diphosphate in the cytosol. Hexaprenyl-pyrophosphate-synthase (EC 2.5.1.83), no gene assigned.
- 7 Isopentenyldiphosphate + trans,trans,cis-Geranylgeranyl diphosphate => 7 PPi + Bactoprenyl diphosphate in the cytosol. di-trans,poly-cis-Decaprenyl-diphosphate:isopentenyl-diphosphate (EC 2.5.1.31), no gene assigned.
- CTP + 2-C-methyl-D-erythritol4-phosphate <=> PPi + 4--cytidine5-diphospho-2-C-methyl-D-erythritol in the cytosol. CTP: 2-C-Methyl-D-erythritol 4-phosphate cytidylyltransferase (EC 2.7.7.60), no gene assigned.
- ATP + 4--cytidine5-diphospho-2-C-methyl-D-erythritol <=> ADP + 2-phospho-4--cytidine5-diphospho-2-C-methyl-D-erythritol in the cytosol. ATP: 4-(Cytidine 5'-diphospho)-2-C-methyl-D-erythritol (EC 2.7.1.148), no gene assigned.
- CMP + 2-C-methyl-D-erythritol2-4-cyclodiphosphate => 2-phospho-4--cytidine5-diphospho-2-C-methyl-D-erythritol in the cytosol. 2-Phospho-4-(cytidine 5'-diphospho)-2-C-methyl-D-erythritol (EC 4.6.1.12), no gene assigned.
- NADP + 2-C-methyl-D-erythritol4-phosphate <=> NADPH + H+ + 1-deoxy-D-xylulose5-phosphate in the cytosol. 1-Deoxy-D-xylulose-5-phosphate isomeroreductase (EC 1.1.1.267), no gene assigned.
- 2-C-methyl-D-erythritol2-4-cyclodiphosphate + 2 Reducedferredoxin <=> H2O + 1-Hydroxy-2-methyl-2-butenyl 4-diphosphate + 2 Oxidizedferredoxin in the cytosol. (E)-4-hydroxy-3-methylbut-2-en-1-yl-diphosphate:oxidized ferredoxinoxidoreductase (hydrating) (EC 1.17.7.1), no gene assigned.
- NADPH + H+ + 1-Hydroxy-2-methyl-2-butenyl 4-diphosphate => H2O + NADP + Isopentenyldiphosphate in the cytosol. isopentenyl-diphosphate:NAD(P)+ oxidoreductase (EC 1.17.1.2), no gene assigned.
- NADH + H+ + 1-Hydroxy-2-methyl-2-butenyl 4-diphosphate => H2O + NAD + DMAPP in the cytosol. 1-hydroxy-2-methyl-2-(E)-butenyl 4-diphosphate reductase (dmpp) (EC 1.17.1.2), no gene assigned.